Organism: Loktanella atrilutea. Proteins placed by automatic annotation (unreviewed entries).

Member: glycine hydroxymethyltransferase (EC 2.1.2.1); D-alanine 2-hydroxymethyltransferase (EC 2.1.2.7). Genes: glyA (SAMN05444339_105161, A0A1M5AYV8), glyA (SAMN05444339_11111, A0A1M5DZR7)
  (6R)-5,10-methylene-5,6,7,8-tetrahydrofolate + glycine + H2O = (6S)-5,6,7,8-tetrahydrofolate + L-serine [RHEA:15481]
  (6R)-5,10-methylene-5,6,7,8-tetrahydrofolate + D-alanine + H2O = 2-methylserine + (6S)-5,6,7,8-tetrahydrofolate [RHEA:10064]
Member: methylenetetrahydrofolate reductase (NADH) (EC 1.5.1.54); methylenetetrahydrofolate reductase [NAD(P)H] (EC 1.5.1.20). Genes: SAMN05444339_101136 (A0A1M4STQ3)
  (6S)-5-methyl-5,6,7,8-tetrahydrofolate + NAD(+) = (6R)-5,10-methylene-5,6,7,8-tetrahydrofolate + NADH + H(+) [RHEA:19821]
Member: formate--tetrahydrofolate ligase (EC 6.3.4.3). Genes: fhs (SAMN05444339_11114, A0A1M5DZY0)
  (6S)-5,6,7,8-tetrahydrofolate + formate + ATP = (6R)-10-formyltetrahydrofolate + ADP + phosphate [RHEA:20221]
Member: methylenetetrahydrofolate dehydrogenase (NADP(+)) (EC 1.5.1.5); methenyltetrahydrofolate cyclohydrolase (EC 3.5.4.9). Genes: folD (SAMN05444339_11113, A0A1M5DZT5)
  (6R)-5,10-methylene-5,6,7,8-tetrahydrofolate + NADP(+) = (6R)-5,10-methenyltetrahydrofolate + NADPH [RHEA:22812]
  (6R)-5,10-methenyltetrahydrofolate + H2O = (6R)-10-formyltetrahydrofolate + H(+) [RHEA:23700]

Pathway: tetrahydrofolate interconversion (one-carbon metabolism) in Loktanella atrilutea.
